Pyruvate metabolism - Serratia bockelmannii K-L0007
KEGG pathway sboc00620
Organism: Serratia bockelmannii K-L0007
Projected from a reference pathway through KEGG orthologs, so not all of it need apply to this organism.
Only part of this genome's gene assignments is listed here.
Class: Metabolism > Carbohydrate metabolism

## Pyruvate oxidation, pyruvate => acetyl-CoA (module M00307, complete in this genome)
Step 1: Pyruvate + Thiamin diphosphate => 2-(alpha-Hydroxyethyl)thiamine diphosphate. Pyruvate + Thiamin diphosphate <=> 2-(alpha-Hydroxyethyl)thiamine diphosphate + CO2 (R00014, EC 1.2.4.1). Catalysed by pyruvate dehydrogenase E1 component: aceE (ACSJLU_004179).
Step 2: 2-(alpha-Hydroxyethyl)thiamine diphosphate + Enzyme N6-(lipoyl)lysine <=> [Dihydrolipoyllysine-residue acetyltransferase] S-acetyldihydrolipoyllysine + Thiamin diphosphate (R03270, EC 1.2.4.1). Catalysed by pyruvate dehydrogenase E1 component: aceE.
Step 3: [Dihydrolipoyllysine-residue acetyltransferase] S-acetyldihydrolipoyllysine <=> Acetyl-CoA + Enzyme N6-(dihydrolipoyl)lysine. Reaction R02569.
* Alternative to steps 1-3: Pyruvate => Acetyl-CoA. Pyruvate + CoA + NAD+ <=> Acetyl-CoA + CO2 + NADH + H+ (R00209, EC 1.2.1.104). Catalysed by pyruvate dehydrogenase E1 component: aceE; dihydrolipoyl dehydrogenase: lpdA (ACSJLU_004177). Alternatively: 2 Reduced ferredoxin + Acetyl-CoA + CO2 + 2 H+ <=> 2 Oxidized ferredoxin + Pyruvate + CoA (R01196, EC 1.2.7.1). Catalysed by pyruvate-ferredoxin/flavodoxin oxidoreductase: nifJ (ACSJLU_002569). Alternatively: Pyruvate + CoA + Oxidized flavodoxin <=> Acetyl-CoA + CO2 + Reduced flavodoxin (R10866, EC 1.2.8.1). Catalysed by pyruvate-ferredoxin/flavodoxin oxidoreductase: nifJ.
Step 4: Enzyme N6-(dihydrolipoyl)lysine <=> Enzyme N6-(lipoyl)lysine. Enzyme N6-(dihydrolipoyl)lysine + NAD+ <=> Enzyme N6-(lipoyl)lysine + NADH + H+ (R07618, EC 1.8.1.4). Catalysed by dihydrolipoyl dehydrogenase: lpdA.

## Phosphate acetyltransferase-acetate kinase pathway, acetyl-CoA => acetate (module M00579, complete in this genome)
Step 1: Acetyl-CoA <=> Acetyl phosphate. Acetyl-CoA + Orthophosphate <=> CoA + Acetyl phosphate (R00230, EC 2.3.1.8). Catalysed by phosphate acetyltransferase: pta (ACSJLU_003437).
Step 2: Acetyl phosphate <=> Acetate. ATP + Acetate <=> ADP + Acetyl phosphate (R00315, EC 2.7.2.1). Catalysed by acetate kinase: ackA (ACSJLU_003436).

## Further reactions
* Phosphoenolpyruvate => Oxaloacetate. Orthophosphate + Oxaloacetate <=> H2O + Phosphoenolpyruvate + CO2 (R00345, EC 4.1.1.31). Catalysed by phosphoenolpyruvate carboxylase: ppc (ACSJLU_004795).
* Acetyl phosphate => Acetate. Acetyl phosphate + H2O <=> Acetate + Orthophosphate (R00317, EC 3.6.1.7). Catalysed by acylphosphatase: yccX (ACSJLU_001757).
* Acetyl-CoA + Formate <=> Pyruvate. Acetyl-CoA + Formate <=> CoA + Pyruvate (R00212, EC 2.3.1.54). Catalysed by formate C-acetyltransferase: pflB (ACSJLU_001694).
* Acetate <=> Acetyl adenylate. ATP + Acetate <=> Diphosphate + Acetyl adenylate (R00316, EC 6.2.1.1). Catalysed by acetyl-CoA synthetase: acs (ACSJLU_000313).
* Acetyl adenylate <=> Acetyl-CoA. Acetyl adenylate + CoA <=> AMP + Acetyl-CoA (R00236, EC 6.2.1.1). Catalysed by acetyl-CoA synthetase: acs.
* Acetyl-CoA => Malonyl-CoA. ATP + Acetyl-CoA + HCO3- <=> ADP + Orthophosphate + Malonyl-CoA (R00742, EC 6.4.1.2). Catalysed by acetyl-CoA carboxylase, biotin carboxylase subunit: accC (ACSJLU_004453); acetyl-CoA carboxylase carboxyl transferase subunit beta: accD (ACSJLU_003458).
* Acetyl-CoA => alpha-Isopropylmalate. alpha-Isopropylmalate + CoA <=> Acetyl-CoA + 3-Methyl-2-oxobutanoic acid + H2O (R01213, EC 2.3.3.13). Catalysed by 2-isopropylmalate synthase: leuA (ACSJLU_000727).
* Pyruvate <=> (R)-Lactate. (R)-Lactate + Quinone <=> Pyruvate + Hydroquinone (R11591, EC 1.1.5.12). Catalysed by D-lactate dehydrogenase (quinone): dld (ACSJLU_001319).
* (R)-Lactate <=> Pyruvate. (R)-Lactate + NAD+ <=> Pyruvate + NADH + H+ (R00704, EC 1.1.1.28). Catalysed by D-lactate dehydrogenase (quinone): dld.
* Oxaloacetate <=> Phosphoenolpyruvate. ATP + Oxaloacetate <=> ADP + Phosphoenolpyruvate + CO2 (R00341, EC 4.1.1.49). Catalysed by phosphoenolpyruvate carboxykinase (ATP): pckA (ACSJLU_002078).
* (S)-Malate <=> Fumarate. (S)-Malate <=> Fumarate + H2O (R01082, EC 4.2.1.2). Catalysed by fumarate hydratase, class II: fumC (ACSJLU_002254).
* Fumarate => Succinate. Quinone + Succinate <=> Hydroquinone + Fumarate (R02164, EC 1.3.5.1). Catalysed by succinate dehydrogenase flavoprotein subunit: frdA (ACSJLU_000366); succinate dehydrogenase subunit C: frdC (ACSJLU_000364); succinate dehydrogenase subunit D: frdD (ACSJLU_000363).
* Acetaldehyde <=> Acetyl-CoA. Acetaldehyde + CoA + NAD+ <=> Acetyl-CoA + NADH + H+ (R00228, EC 1.2.1.10). Catalysed by acetaldehyde dehydrogenase / alcohol dehydrogenase: adhE (ACSJLU_002683).
* Ethanol <=> Acetaldehyde. Ethanol + NAD+ <=> Acetaldehyde + NADH + H+ (R00754, EC 1.1.1.1). Catalysed by acetaldehyde dehydrogenase / alcohol dehydrogenase: adhE.
* (R)-Lactaldehyde <=> Methylglyoxal. (R)-Lactaldehyde + NAD+ <=> Methylglyoxal + NADH + H+ (R02527, EC 1.1.1.79). Catalysed by glyoxylate/hydroxypyruvate reductase: ghrA (ACSJLU_001911).

## Modules complete in this genome
* Phosphate acetyltransferase-acetate kinase pathway, acetyl-CoA => acetate (M00579)
* Pyruvate oxidation, pyruvate => acetyl-CoA (M00307)
